Protein biosynthesis > aminoacyl-tRNA synthetase activities > glycine-tRNA ligase
Anthoceros agrestis, MapMan bin assignment (PLAZA 5.0)

Identifier: 17.2.9
Parent bin: Protein biosynthesis > aminoacyl-tRNA synthetase activities

Genes assigned to this bin (4):
AagrBONN_evm.TU.Sc2ySwM_117.3818 AagrBONN_evm.TU.Sc2ySwM_340.692 AagrBONN_evm.TU.Sc2ySwM_340.757 AagrBONN_evm.TU.Sc2ySwM_368.1180
